Methylglyoxal degradation in Kluyvera genomosp. 2

Class: Secondary metabolite metabolism. Proteins placed by automatic annotation (unreviewed entries).

Sub-pathway: (R)-lactate from methylglyoxal
Step 1 of 2: lactoylglutathione lyase (EC 4.4.1.5). Genes: C8256_11230 (A0A2T2Y2G9)
  (R)-S-lactoylglutathione = methylglyoxal + glutathione [RHEA:19069]
Step 2 of 2: hydroxyacylglutathione hydrolase (EC 3.1.2.6). Genes: gloB (C8256_21915, A0A2T2XWP0)
  an S-(2-hydroxyacyl)glutathione + H2O = a 2-hydroxy carboxylate + glutathione + H(+) [RHEA:21864]
